# Biosynthesis of siderophore group nonribosomal peptides - Mycobacterium branderi
KEGG pathway mbrd01053
Organism: Mycobacterium branderi (Prokaryotes > Bacteria > Actinomycetota > Mycobacterium)
The steps and any description are KEGG's general ones. This genome's genes are matched to them by orthology.
Class: Metabolism > Metabolism of terpenoids and polyketides

Reactions
- Chorismate <=> Isochorismate (R01717, EC 5.4.4.2). Catalysed by isochorismate synthase: entC (MBRA_02940).
- 2,3-Dihydroxybenzoate => Enterochelin. 6 ATP + 3 2,3-Dihydroxybenzoate + 3 L-Serine <=> Enterochelin + 6 AMP + 6 Diphosphate (R07644, EC 6.3.2.14). Catalysed by enterobactin synthetase component D / holo-[acyl-carrier protein] synthase: MBRA_46280.
- Isochorismate => Salicylate. Isochorismate <=> Salicylate + Pyruvate (R06602, EC 4.2.99.21). Catalysed by salicylate synthetase: mbtI (MBRA_34360).

Other genes on the map
- mbtA (MBRA_34430): 2,3-dihydroxybenzoate-AMP ligase [K04787; EC 6.3.2.-]
- MBRA_34510: putative phenyloxazoline synthase MbtB [K04788]
- MBRA_34490: putative peptide synthetase MbtE [K04789]
- MBRA_34460: putative polyketide synthase MbtC [K04790]
- MBRA_34450: putative polyketide synthase MbtD [K04791]
- MBRA_34500: putative peptide synthetase MbtF [K04792]
- mbtG (MBRA_34440): L-lysine N6-monooxygenase MbtG [K04793]
